CTP biosynthesis via de novo pathway in Ogataea parapolymorpha DL-1

Class: Pyrimidine metabolism. Proteins placed by automatic annotation (unreviewed entries).

Sub-pathway: CTP from UDP
Step 2 of 2: CTP synthase (glutamine hydrolyzing) (EC 6.3.4.2). Genes: HPODL_01417 (W1QC83)
  UTP + L-glutamine + ATP + H2O = CTP + L-glutamate + ADP + phosphate + 2 H(+) [RHEA:26426]
